# Biotin metabolism - Geobacillus sp. Y412MC52
KEGG pathway gya00780
Organism: Geobacillus sp. Y412MC52 (Prokaryotes > Bacteria > Bacilli > Geobacillus)
Derived from the reference map by orthology, which does not show that the pathway is active here.
Class: Metabolism > Metabolism of cofactors and vitamins

Biotin (vitamin H or vitamin B7) is the essential cofactor of biotin-dependent carboxylases, such as pyruvate carboxylase and acetyl-CoA carboxylase. Mammals cannot synthesize biotin, while in bacteria, fungi, and plants it is synthesized from pimelate thioester through different pathways. In E. coli and many organisms, pimelate thioester is derived from malonyl-ACP. The pathway starts with the methylation to malonyl-ACP methyl ester, followed by the fatty acid chain elongation cycle to form pimeloyl-ACP methyl ester, which is then demethylated to form pimeloyl-ACP. Pimeloyl-ACP is converted to biotin through the final four steps in the biotin bicyclic ring assembly, which are conserved among biotin-producing organisms. In B. subtilis, biotin is derived from pimeloyl-ACP formed by oxidative cleavage of long-chain acyl-ACPs. Some bacteria synthesize biotin from pimeloyl-CoA derived from pimelate. Biotin is covalently attached to biotin-dependent carboxylase by biotin protein ligase, also known as holocarboxylase synthase in mammals, to form an active holocarboxylase. After degradation of the biotinylated carboxylase into biocytin, it is further degraded by biotinidase to release free biotin, which is recycled in holocarboxylase synthesis. Biotin is catabolized by beta-oxidation of the valeric acid side chain or oxidation of sulfur in the heterocyclic ring.

## Biotin biosynthesis, pimeloyl-ACP/CoA => biotin (module M00123, complete in this genome)
Step 1: Pimeloyl-[acyl-carrier protein] => 8-Amino-7-oxononanoate. Pimeloyl-[acyl-carrier protein] + L-Alanine <=> 8-Amino-7-oxononanoate + Acyl-carrier protein + CO2 (R10124, EC 2.3.1.47). Catalysed by 8-amino-7-oxononanoate synthase: GYMC52_2095.
Step 2: New starting compound: Pimeloyl-CoA => 8-Amino-7-oxononanoate. Pimeloyl-CoA + L-Alanine <=> 8-Amino-7-oxononanoate + CoA + CO2 (R03210, EC 2.3.1.47). Catalysed by 8-amino-7-oxononanoate synthase: GYMC52_2095.
Step 3: 8-Amino-7-oxononanoate => 7,8-Diaminononanoate. S-Adenosyl-L-methionine + 8-Amino-7-oxononanoate <=> S-Adenosyl-4-methylthio-2-oxobutanoate + 7,8-Diaminononanoate (R03231, EC 2.6.1.62). Catalysed by adenosylmethionine---8-amino-7-oxononanoate aminotransferase: GYMC52_3122.
Step 4: 7,8-Diaminononanoate => Dethiobiotin. ATP + 7,8-Diaminononanoate + CO2 <=> ADP + Orthophosphate + Dethiobiotin (R03182, EC 6.3.3.3). Catalysed by dethiobiotin synthetase: GYMC52_3123.
Step 5: Dethiobiotin => Biotin. Dethiobiotin + Sulfur donor + 2 S-Adenosyl-L-methionine + 2 e- + 2 H+ <=> Biotin + 2 L-Methionine + 2 5'-Deoxyadenosine (R01078, EC 2.8.1.6). Catalysed by biotin synthase: GYMC52_1536.

## Pimeloyl-ACP biosynthesis, BioC-BioH pathway, malonyl-ACP => pimeloyl-ACP (module M00572, partly present)
Step 1: Malonyl-[acyl-carrier protein] => Malonyl-[acp] methyl ester. Reaction R09543. No gene is listed for this step.
Step 2: Malonyl-[acp] methyl ester => 3-Ketoglutaryl-[acp] methyl ester. Malonyl-[acp] methyl ester + Malonyl-[acyl-carrier protein] <=> 3-Ketoglutaryl-[acp] methyl ester + CO2 + Acyl-carrier protein (R10115, EC 2.3.1.179). Catalysed by 3-oxoacyl-[acyl-carrier-protein] synthase II: GYMC52_0730.
Step 3: 3-Ketoglutaryl-[acp] methyl ester => 3-Hydroxyglutaryl-[acp] methyl ester. 3-Ketoglutaryl-[acp] methyl ester + NADPH + H+ <=> 3-Hydroxyglutaryl-[acp] methyl ester + NADP+ (R10116, EC 1.1.1.100). Catalysed by 3-oxoacyl-[acyl-carrier protein] reductase: GYMC52_0926, GYMC52_1095, GYMC52_1198, GYMC52_1623, GYMC52_2788, GYMC52_2814.
Step 4: 3-Hydroxyglutaryl-[acp] methyl ester => Enoylglutaryl-[acp] methyl ester. 3-Hydroxyglutaryl-[acp] methyl ester <=> Enoylglutaryl-[acp] methyl ester + H2O (R10117, EC 4.2.1.59). Catalysed by 3-hydroxyacyl-[acyl-carrier-protein] dehydratase: GYMC52_3420.
Step 5: Enoylglutaryl-[acp] methyl ester => Glutaryl-[acp] methyl ester. Enoylglutaryl-[acp] methyl ester + NADPH + H+ <=> Glutaryl-[acp] methyl ester + NADP+ (R10118, EC 1.3.1.10). Catalysed by enoyl-[acyl-carrier protein] reductase I: GYMC52_0760.
Step 6: Glutaryl-[acp] methyl ester => 3-Ketopimeloyl-[acp] methyl ester. Glutaryl-[acp] methyl ester + Malonyl-[acyl-carrier protein] <=> 3-Ketopimeloyl-[acp] methyl ester + CO2 + Acyl-carrier protein (R10119, EC 2.3.1.179). Catalysed by 3-oxoacyl-[acyl-carrier-protein] synthase II: GYMC52_0730.
Step 7: 3-Ketopimeloyl-[acp] methyl ester => 3-Hydroxypimeloyl-[acp] methyl ester. 3-Ketopimeloyl-[acp] methyl ester + NADPH + H+ <=> 3-Hydroxypimeloyl-[acp] methyl ester + NADP+ (R10120, EC 1.1.1.100). Catalysed by 3-oxoacyl-[acyl-carrier protein] reductase: GYMC52_0926, GYMC52_1095, GYMC52_1198, GYMC52_1623, GYMC52_2788, GYMC52_2814.
Step 8: 3-Hydroxypimeloyl-[acp] methyl ester => Enoylpimeloyl-[acp] methyl ester. 3-Hydroxypimeloyl-[acp] methyl ester <=> Enoylpimeloyl-[acp] methyl ester + H2O (R10121, EC 4.2.1.59). Catalysed by 3-hydroxyacyl-[acyl-carrier-protein] dehydratase: GYMC52_3420.
Step 9: Enoylpimeloyl-[acp] methyl ester => Pimeloyl-[acyl-carrier protein] methyl ester. Enoylpimeloyl-[acp] methyl ester + NADPH + H+ <=> Pimeloyl-[acyl-carrier protein] methyl ester + NADP+ (R10122, EC 1.3.1.10). Catalysed by enoyl-[acyl-carrier protein] reductase I: GYMC52_0760.
Step 10: Pimeloyl-[acyl-carrier protein] methyl ester => Pimeloyl-[acyl-carrier protein]. Reaction R09725. No gene is listed for this step.

## Further reactions
  8-Amino-7-(carboxyamino)nonanoate => Dethiobiotin. 8-Amino-7-(carboxyamino)nonanoate + ATP <=> Dethiobiotin + ADP + Orthophosphate (R12934, EC 6.3.3.3). Catalysed by dethiobiotin synthetase: GYMC52_3123.
  Biotin => Biotinyl-5'-AMP. ATP + Biotin <=> Diphosphate + Biotinyl-5'-AMP (R01074, EC 6.3.4.15). Catalysed by BirA family transcriptional regulator, biotin operon repressor / biotin---[acetyl-CoA-carboxylase] ligase: GYMC52_2162.
  Biotinyl-5'-AMP => Holo-[carboxylase]. Biotinyl-5'-AMP + Apo-[carboxylase] <=> AMP + Holo-[carboxylase] (R05145, EC 6.3.4.15). Catalysed by BirA family transcriptional regulator, biotin operon repressor / biotin---[acetyl-CoA-carboxylase] ligase: GYMC52_2162.

## Compounds on the reference map, across all species
L-Lysine; Urea; Biotin; 7,8-Diaminononanoate; Pimeloyl-CoA; 8-Amino-7-oxononanoate; Malonyl-[acyl-carrier protein]; Biotinyl-CoA; Dethiobiotin; Pimelate; Biocytin; Biotinyl-5'-AMP; Holo-[carboxylase]; Malonyl-[acp] methyl ester; Pimeloyl-[acyl-carrier protein]; Pimeloyl-[acyl-carrier protein] methyl ester; 3-Ketoglutaryl-[acp] methyl ester; 3-Hydroxyglutaryl-[acp] methyl ester; Enoylglutaryl-[acp] methyl ester; Glutaryl-[acp] methyl ester; 3-Ketopimeloyl-[acp] methyl ester; 3-Hydroxypimeloyl-[acp] methyl ester; Enoylpimeloyl-[acp] methyl ester; Bisnorbiotin; Tetranorbiotin; Biotin sulfoxide; Biotin sulfone; Long-chain acyl-[acyl-carrier protein]

## Modules complete in this genome
  Biotin biosynthesis, pimeloyl-ACP/CoA => biotin (M00123)
